KBase model GCF_000385565.1, a genome-scale metabolic model of Archaeoglobus sulfaticallidus PM70-1: subsystems with one or two reactions
The model file names no subsystems; reactions are grouped by the subsystem or pathway that their identifiers have in BiGG, VMH, KEGG or MetaCyc, so a group may be only a fragment of its pathway.

Benzoate degradation
- NADP + (S)-3-Hydroxybutyryl-CoA ⇌ NADPH + H+ + Acetoacetyl-CoA in the cytosol. (S)-3-Hydroxybutanoyl-CoA:NADP+ oxidoreductase (EC 1.1.1.157), encoded by ASULF_RS05875 and ASULF_RS05925 and ASULF_RS07835.

(aminomethyl)phosphonate degradation
- H2O + PPi → 2 Phosphate + H+ in the cytosol. diphosphate phosphohydrolase (EC 3.6.1.1), encoded by ASULF_RS01440.

Glycerolipid metabolism
- NAD + Glycerol ⇌ NADH + H+ + Glycerone in the cytosol. glycerol:NAD+ 2-oxidoreductase (EC 1.1.1.6), encoded by ASULF_RS04890.
- NAD + Glycerol ⇌ NADH + H+ + D-Glyceraldehyde in the cytosol. Glycerol:NAD+ oxidoreductase (EC 1.1.1.-, 1.1.1.1, 1.1.1.21), encoded by ASULF_RS10655.

Transport, Vacuolar
- H2O [cytosol] → H2O [extracellular space]. H2Ot5, no gene assigned.

Purine and Pyrimidine Biosynthesis
- S-Dihydroorotate + Menaquinone 8 → Orotate + Menaquinol 8 in the cytosol. dihydroorotic acid (menaquinone-8) (EC 1.3.3.1), encoded by ASULF_RS01890 and ASULF_RS01885.

Peptidoglycan Metabolism
- ATP + NH3 + Undecaprenyl-diphospho-N-acetylmuramoyl-(N-acetylglucosamine)-L-alanyl-D-glutamyl-L-lysyl-D-alanyl-D-alanine → ADP + Phosphate + H+ + Undecaprenyl-diphospho-N-acetylmuramoyl-(N-acetylglucosamine)-L-alanyl-D-glutaminyl-L-lysyl-D-alanyl-D-alanine in the cytosol. Undecaprenyl-diphospho-N-acetylmuramoyl-(N-acetylglucosamine)- (EC 6.3.1.2), encoded by glnA [ASULF_RS01020] and ASULF_RS00935.

Aminobenzoate degradation
- H2O + Benzamide → NH3 + Benzoate in the cytosol. Acylamide aminohydrolase (EC 3.5.1.4), encoded by ASULF_RS08330.

Synthesis and degradation of ketone bodies
- H2O + Acetyl-CoA + Acetoacetyl-CoA → CoA + H+ + HMG-CoA in the cytosol. acetyl-CoA:acetoacetyl-CoA C-acetyltransferase (thioester-hydrolysing, carboxymethyl-forming) (EC 2.3.3.10, 4.1.3.5), encoded by ASULF_RS03600.

superpathway of chorismate metabolism
- H2O + GTP → Formate + H+ + 7,8-Dihydroneopterin 3'-triphosphate in the cytosol. GTP 7,8-8,9-dihydrolase (EC 3.5.4.16), encoded by mptA [ASULF_RS02770].
- 1-4-Dihydroxy-2-naphthoate + Farnesylfarnesylgeraniol → CO2 + PPi + 2-Demethylmenaquinol 8 in the cytosol. 1,4-dihydroxy-2-naphthoate octaprenyltransferase (EC 2.5.1.74), no gene assigned.

choline-O-sulfate degradation
- H2O + Choline sulfate → Sulfate + H+ + Choline in the cytosol. Choline sulfate sulfohydrolase (EC 3.1.6.6), encoded by ASULF_RS00235.

Tyrosine metabolism
- NADH + O2 + H+ + 3-Hydroxyphenylacetate → H2O + NAD + Homoprotocatechuate in the cytosol. 3-Hydroxyphenylacetate,NADH:oxygen oxidoreductase (3-hydroxylating) (EC 1.14.13.3, 1.14.14.9), encoded by ASULF_RS08430.
- NADH + O2 + H+ + 4-Hydroxyphenylacetate → H2O + NAD + Homoprotocatechuate in the cytosol. 4-hydroxyphenylacetate,NADH:oxygen oxidoreductase (3-hydroxylating) (EC 1.14.13.3, 1.14.14.9), encoded by ASULF_RS08430.

Galactose metabolism
- UDP-glucose ⇌ UDP-galactose in the cytosol. UDPglucose 4-epimerase (EC 5.1.3.2), encoded by ASULF_RS00290 and ASULF_RS00155 and ASULF_RS10080 and ASULF_RS10085 and ASULF_RS02870.

Citric Acid Cycle
- Fumarate + Menaquinol 8 ⇌ Succinate + Menaquinone 8 in the cytosol. fumarate reductase (EC 1.3.99.1), encoded by (ASULF_RS04390 and ASULF_RS10830) or (ASULF_RS10835 and ASULF_RS10830 and ASULF_RS04390).
- Fumarate + 2-Demethylmenaquinol 8 ⇌ Succinate + 2-Demethylmenaquinone 8 in the cytosol. fumarate reductase (EC 1.3.99.1), encoded by (ASULF_RS04390 and ASULF_RS10830) or (ASULF_RS04390 and ASULF_RS10830 and ASULF_RS10835).

Oxidoreduction of electron transfer metabolites
- NADH [cytosol] + 4.5 H+ [cytosol] + Ubiquinone-8 [cytosol] ⇌ NAD [cytosol] + 3.5 H+ [extracellular space] + Ubiquinol-8 [cytosol]. NADH dehydrogenase (ubiquinone-8 & 3.5 protons) (EC 1.6.5.3), encoded by ASULF_RS03785 or (ASULF_RS08805 and nuoH [ASULF_RS08480] and ASULF_RS08475 and ASULF_RS08505 and ASULF_RS08500 and nuoH [ASULF_RS08775] and ASULF_RS08760 and ASULF_RS08755 and ASULF_RS08810 and ASULF_RS08815 and ASULF_RS08765 and nuoB [ASULF_RS08490] and ASULF_RS08510 and ASULF_RS08485 and ASULF_RS08795 and ASULF_RS08770).

rubber biosynthesis
- Isopentenyldiphosphate + Farnesyldiphosphate → PPi + H+ + trans,trans,cis-Geranylgeranyl diphosphate in the cytosol. Farnesyl diphosphate:Isopentenyl diphosphate farnesyl cistransferase (EC 2.5.1.-), encoded by ASULF_RS06335 and uppS [ASULF_RS02525].

Lipids
- NADH + H+ + (2E)-Hexadecenoyl-CoA → NAD + Palmitoyl-CoA in the cytosol. acyl-CoA dehydrogenase (hexadecanoyl-CoA), encoded by ASULF_RS00865.

Glutathione metabolism
- H2O + Cys-Gly ⇌ Glycine + L-Cysteine in the cytosol. L-cysteinylglycine dipeptidase (EC 3.4.11.1, 3.4.11.2, 3.4.11.23), encoded by map [ASULF_RS09885] or ASULF_RS07715.
- L-Glutamate + Cys-Gly → H2O + GSH in the cytosol. glutathione gamma-glutamylaminopeptidase (EC 2.3.2.2, 3.4.19.13), no gene assigned.

adenosylcobalamin biosynthesis II (aerobic)
- S-Adenosyl-L-methionine + UroporphyrinogenIII ⇌ S-Adenosyl-homocysteine + H+ + Precorrin 1 in the cytosol. S-adenosyl-L-methionine:uroporphyrinogen-III C-methyltransferase (EC 2.1.1.107), encoded by cobA [ASULF_RS02800] and cobA [ASULF_RS04555].
- S-Adenosyl-L-methionine + Precorrin 1 ⇌ S-Adenosyl-homocysteine + Precorrin 2 in the cytosol. S-adenosyl-L-methionine:precorrin-1 C-methyltransferase (EC 2.1.1.107), encoded by cobA [ASULF_RS02800] and cobA [ASULF_RS04555].

Butanoate metabolism
- ATP + CoA + Acetoacetate → PPi + AMP + H+ + Acetoacetyl-CoA in the cytosol. Acetoacetate:CoA ligase (AMP-forming) (EC 6.2.1.16), encoded by ASULF_RS09425 and ASULF_RS08155 and ASULF_RS05740.

Vitamin B6 metabolism
- H2O + 4-(Phosphonooxy)-threonine → Phosphate + 4-Hydroxy-L-threonine in the cytosol. O-Phospho-4-hydroxy-L-threonine phospho-lyase (adding water) (EC 4.2.3.1), encoded by thrC [ASULF_RS05980].
- L-Glutamine + Glyceraldehyde3-phosphate + D-Ribulose5-phosphate → 3 H2O + Phosphate + Pyridoxal phosphate + L-Glutamate + H+ in the cytosol. Pyridoxal 5-phosphate synthase, encoded by pdxT [ASULF_RS01425] or pdxS [ASULF_RS01420].

aerobic respiration I (cytochrome c)
- Succinate + Ubiquinone-8 ⇌ Fumarate + Ubiquinol-8 in the cytosol. fumarate reductase complex (i.e. FRD, involved in anaerobic respiration, repressed in aerobic respiration) (EC 1.3.5.1, 1.3.99.1), encoded by (ASULF_RS04390 and ASULF_RS10830) or (ASULF_RS10835 and ASULF_RS10830 and ASULF_RS04390).

pyruvate fermentation to hexanol (engineered)
- NADH + H+ + (2E)-Hexenoyl-CoA → NAD + Hexanoyl-CoA in the cytosol. trans-2-hexenoyl-CoA  reductase (NAD+) (EC 1.3.1.44), encoded by ASULF_RS00865.

long-chain fatty acid activation
- ATP + CoA + ocdca ⇌ PPi + AMP + H+ + strcoa in the cytosol. acyl-coenzyme A ligase (EC 6.2.1.3), encoded by ASULF_RS08155 and ASULF_RS09425 and ASULF_RS05740.
- ATP + CoA + Myristic acid → PPi + AMP + H+ + Myristoyl-CoA in the cytosol. acyl-coenzyme A ligase (EC 6.2.1.3), encoded by ASULF_RS09425 and ASULF_RS08155 and ASULF_RS05740.

Central Metabolism
- CO2 + H+ + Succinyl-CoA + Reducedferredoxin ⇌ CoA + 2-Oxoglutarate + Oxidizedferredoxin in the cytosol. 2-oxoglutarate synthase (rev) (EC 1.2.7.3), encoded by ASULF_RS01585 or ASULF_RS01580.

Carbon fixation pathways in prokaryotes
- Fumarate + FADH2 → FAD + Succinate + H+ in the cytosol. Succinate:(acceptor) oxidoreductase (EC 1.3.99.1), encoded by ASULF_RS04390 and ASULF_RS10830 and ASULF_RS10835.

Channel-type facilitator
- H+ [extracellular space] + K+ [cytosol] ⇌ H+ [cytosol] + K+ [extracellular space]. potassium transport out via proton antiport (EC 2.A.37.-.-), encoded by ASULF_RS08400 or trkA [ASULF_RS08395].

Styrene degradation
- H2O + Acrylamide → NH3 + Acrylate in the cytosol. AMID5 (EC 3.5.1.4), encoded by ASULF_RS08330.

Nucleotide Metabolism
- AMP + Triphosphate ⇌ ADP + PPi in the cytosol. adenylate kinase (Inorganic triphosphate), encoded by ASULF_RS03525.

superpathway of histidine, purine, and pyrimidine biosynthesis
- S-Dihydroorotate + Ubiquinone-8 → Orotate + Ubiquinol-8 in the cytosol. (S)-dihydroorotate:quinone oxidoreductase (EC 1.3.3.1, 1.3.5.2), encoded by ASULF_RS01890 and ASULF_RS01885.

Transport, Outer Membrane Porin
- K+ [extracellular space] ⇌ K+ [cytosol]. Potassium uptake (EC 1.A.1.-.-), encoded by ASULF_RS05130.

Tryptophan metabolism
- H2O + Indole-3-acetamide → NH3 + Indoleacetate in the cytosol. Indole-3-acetamide amidohydrolase (EC 3.5.1.4), encoded by ASULF_RS08330.

Fatty acid activation
- ATP + CoA + octadecenoate ⇌ PPi + AMP + Octadecenoyl-CoA in the cytosol. fatty-acid--CoA ligase (octadecenoate), encoded by ASULF_RS08155 and ASULF_RS09425 and ASULF_RS05740.

Carbon fixation in photosynthetic organisms
- Phosphate + D-fructose-6-phosphate → H2O + Acetylphosphate + D-Erythrose4-phosphate in the cytosol. D-fructose-6-phosphate D-erythrose-4-phosphate-lyase (adding phosphate; acetyl-phosphate-forming) (EC 4.1.2.22), no gene assigned.

Teichoic acid biosynthesis
- Isopentenyldiphosphate + all-trans-Hexaprenyl diphosphate → PPi + H+ + all-trans-Heptaprenyl diphosphate in the cytosol. trans-hexaprenyltranstransferase (EC 2.5.1.-, 2.5.1.30), no gene assigned.

Caffeine metabolism
- H2O + NADP + Formaldehyde + XAN → NADPH + O2 + H+ + 3-Methylxanthine in the cytosol. rxn07758 (EC 1.13.12.-), no gene assigned.
- H2O + NADP + Formaldehyde + 3-Methylxanthine → NADPH + O2 + H+ + Theophylline in the cytosol. rxn07764 (EC 1.13.12.-), no gene assigned.

Lipid A-core biosynthesis (E. coli K-12)
- 3 H+ + kdo2-lipid a + ADP-L-glycero-D-manno-heptose → ADP + heptosyl-kdo2-lipidA in the cytosol. heptosyltransferase I (LPS core synthesis) (EC 2.4.-.-), no gene assigned.
- ADP-L-glycero-D-manno-heptose + heptosyl-kdo2-lipidA → ADP + heptosyl-heptosyl-kdo2-lipidA in the cytosol. heptosyltransferase II (LPS core synthesis) (EC 2.-.-.-), no gene assigned.

Fatty acid synthesis
- 8 H2O + 16 NADP + 7 CO2 + 7 ACP + Octadecanoyl-ACP → 16 NADPH + 15 H+ + Acetoacetyl-ACP + 7 Malonyl-acyl-carrierprotein- in the cytosol. Fatty acid biosynthesis (n-C18:0), no gene assigned.

Chloroalkane and chloroalkene degradation
- H2O + NAD + Formaldehyde → NADH + Formate + 2 H+ in the cytosol. Formaldehyde:NAD+ oxidoreductase (EC 1.2.1.46), no gene assigned.

L-lysine biosynthesis I
- Pyruvate + L-Aspartate4-semialdehyde → 2 H2O + H+ + Dihydrodipicolinate in the cytosol. L-Aspartate-4-semialdehyde hydro-lyase (adding pyruvate and cyclizing) (EC 4.2.1.52), no gene assigned.

superpathway of purine nucleotides de novo biosynthesis II
- ATP + Formate + GAR → ADP + Phosphate + H+ + N-Formyl-GAR in the cytosol. glycinamide ribonucleotide transformylase (EC 2.1.2.-), no gene assigned.

superpathway of (Kdo)2-lipid A biosynthesis
- D-Ribulose5-phosphate → D-Arabinose5-phosphate in the cytosol. D-arabinose-5-phosphate aldose-ketose-isomerase (EC 5.3.1.13), no gene assigned.

Threonine and Lysine Metabolism
- NADPH + NH3 + 2 H+ + tetrahydrodipicolinate → NADP + meso-2,6-Diaminopimelate in the cytosol. diaminopimelate dehydrogenase, no gene assigned.

D-Alanine metabolism
- ATP + 2 D-Alanine → ADP + Phosphate + H+ + Ala-Ala in the cytosol. D-AlanineD-Alanine ligase (ADP-forming) (EC 6.3.2.4), no gene assigned.

Fatty Acid Metabolism
- 2 H2O + NADP + Octadecenoyl-CoA → NADPH + O2 + 2 H+ + strcoa in the cytosol. stearoyl-CoA desaturase (n-C18:0CoA -> n-C18:1CoA), no gene assigned.

superpathway of phospholipid biosynthesis I (bacteria)
- Glycerol-3-phosphate + strcoa → CoA + 1-octadecanoyl-sn-glycerol 3-phosphate in the cytosol. acyl-CoA:sn-glycerol-3-phosphate 1-O-acyltransferase (EC 2.3.1.15), no gene assigned.

Toluene degradation
- H2O + NADP + p-Hydroxybenzaldehyde → NADPH + 2 H+ + 4-Hydroxybenzoate in the cytosol. 4-Hydroxybenzaldehyde:NADP+ oxidoreductase (EC 1.2.1.7), no gene assigned.